# External stimuli response > toxic compounds > arsenic > arsenate reductase (HAC)

Organism: Lupinus albus
Source: MapMan bin assignment (PLAZA 5.0)

Genes assigned to this bin (4):
- Lalb_Chr03g0024421
- Lalb_Chr05g0229801
- Lalb_Chr05g0212351
- Lalb_Chr16g0377301

Identifier: 26.7.2.2
Parent bin: External stimuli response > toxic compounds > arsenic
